MapMan bin: Lipid metabolism > lipid degradation > fatty acid degradation > auxiliary degradation activities > acyl-CoA thioesterase
Species: Dioscorea dumetorum
Database: MapMan bin assignment (PLAZA 5.0)
Identifier: 5.7.3.5.4
Parent bin: Lipid metabolism > lipid degradation > fatty acid degradation > auxiliary degradation activities

Genes assigned to this bin (6):
- DDU102G0263
- DDU102G0192
- DDU224G0016
- DDU195G0004
- DDU195G0009
- DDU224G0011
